A KEGG organism pathway
Organism: Colwellia psychrerythraea (Prokaryotes > Bacteria > other Gammaproteobacteria > Colwellia)
Projected from a reference pathway through KEGG orthologs, so not all of it need apply to this organism.

Reactions:
Daidzin => Daidzein. Daidzin + H2O <=> Daidzein + beta-D-Glucose (R13051, EC 3.2.1.21). Catalysed by beta-glucosidase: xarB (CPS_2365), CPS_2379, CPS_3692, CPS_3725, bglX (CPS_3739), CPS_3740; beta-glucosidase: abG (CPS_3706).
Genistin => Genistein. Genistin + H2O <=> Genistein + beta-D-Glucose (R13052, EC 3.2.1.21). Catalysed by beta-glucosidase: xarB, CPS_2379, CPS_3692, CPS_3725, bglX, CPS_3740; beta-glucosidase: abG.
Isoquercitrin => Quercetin. Isoquercitrin + H2O <=> Quercetin + beta-D-Glucose (R13065, EC 3.2.1.21). Catalysed by beta-glucosidase: xarB, CPS_2379, CPS_3692, CPS_3725, bglX, CPS_3740; beta-glucosidase: abG.
Naringenin 7-O-beta-D-glucoside => Naringenin. Naringenin 7-O-beta-D-glucoside + H2O <=> Naringenin + beta-D-Glucose (R13081, EC 3.2.1.21). Catalysed by beta-glucosidase: xarB, CPS_2379, CPS_3692, CPS_3725, bglX, CPS_3740; beta-glucosidase: abG.

Compounds on the reference map, across all species:
Oxaloacetate; Quercetin; Naringenin; 4-Hydroxyphenylacetate; Phloretin; Dihydrokaempferol; 3,4-Dihydroxyphenylacetate; Apigenin; Luteolin; Taxifolin; Phloretate; Phloroglucinol; Isoquercitrin; Rutin; Eriodictyol; Kaempferol; Genistein; Naringenin 7-O-beta-D-glucoside; Genistin; Naringin; Daidzein; Daidzin; 3,4-Dihydroxyphenylpropanoate; Puerarin; 4-Hydroxycinnamoylmethane; Equol; Dihydrogenistein; Alphitonin; Maesopsin; (R)-Dihydrodaidzein; (S)-Dihydrodaidzein; (3S,4R)-Tetrahydrodaidzein; O-Desmethylangolensin; 6'-Hydroxy-O-desmethylangolensin; 3-Hydroxyphloretin; 5,7,8-Trihydroxy-2-(4-hydroxyphenyl)-2,3-dihydro-4H-chromen-4-one; (2E,4E)-2,4-Dihydroxy-4-[6-(4-hydroxyphenyl)-2,4-dioxodihydro-2H-pyran-3(4H)-ylidene]but-2-enoate; 5-(4-Hydroxyphenyl)-3-oxovalero-delta-lactone; 5-Hydroxy-5-(4-hydroxyphenyl)-3-oxopentanoate; 4-Hydroxy-4-(4-hydroxyphenyl)-butan-2-one

The pathway described above: Degradation of flavonoids - Colwellia psychrerythraea
KEGG pathway cps00946
Class: Metabolism > Biosynthesis of other secondary metabolites

Flavonoids are polyphenolic compounds with the C6-C3-C6 skeleton structure. Natural flavonoids, including their O-glycoside and C-glycoside forms, are synthesized as plant secondary metabolites and thus ubiquitously found in foods of plant origin. Because of the potential health benefits of dietary flavonoids, there has been much interest in characterizing the involvement of gut microbiome and identifying key metabolites and their interactions. For example, equol metabolized from soy products is known to have estrogenic activity.

Related pathways:
Citrate cycle (TCA cycle)
